Organism: Kocuria soli. Proteins placed by automatic annotation (unreviewed entries).

Sub-pathway: FAD from FMN
Step 1 of 1: FAD synthase (EC 2.7.7.2); riboflavin kinase (EC 2.7.1.26). Genes: EDL96_09855 (A0A3N3ZS48)
  FMN + ATP + H(+) = FAD + diphosphate [RHEA:17237]
  riboflavin + ATP = FMN + ADP + H(+) [RHEA:14357]

Pathway: FAD biosynthesis (cofactor biosynthesis) in Kocuria soli.
